Non-homologous end-joining - Halocella sp. SP3-1
KEGG pathway hals03450
Organism: Halocella sp. SP3-1 (Prokaryotes > Bacteria > Clostridia > Halocella)
Derived from the reference map by orthology, which does not show that the pathway is active here.
Class: Genetic Information Processing > Replication and repair

Genes
D7D81_16715: Ku protein [K10979]
D7D81_16705: hypothetical protein [K01971; EC 6.5.1.1]
D7D81_16710: DNA polymerase domain-containing protein [K01971; EC 6.5.1.1]
